One subsystem of EMBL GEMs Riemerella anatipestifer ATCC 11845 DSM 15868, a genome-scale metabolic model of Riemerella anatipestifer ATCC 11845 DSM 15868: 4 reactions and 2 genes.
The model file names no subsystems; reactions are grouped by the subsystem or pathway that their identifiers have in BiGG, VMH, KEGG or MetaCyc, so a group may be only a fragment of its pathway.

1. Glycine C acetyltransferase  irreversible, EC 2.3.1.37
   L-2-Amino-3-oxobutanoate + CoA -> Acetyl-CoA + Glycine  (cytosol)
   Genes: kbl

2. HSDx, EC 1.1.1.3
   L-Homoserine + NAD+ <-> L-Aspartate 4-semialdehyde + H+ + NADH  (cytosol)

3. L-allo-Threonine Aldolase, EC 4.1.2.5
   L-Allo-threonine -> Acetaldehyde + Glycine  (cytosol)
   Genes: glyA

4. Threonine aldolase, EC 4.1.2.5
   L-Threonine -> Acetaldehyde + Glycine  (cytosol)
   Genes: glyA

Subsystem: Glycine, serine, alanine, and threonine metabolism